Organism: Alca torda. Proteins placed by automatic annotation (unreviewed entries).

Other members. Genes: Phkb (ALCTOR_R08373, A0A7K6YC32), Phka2 (ALCTOR_R03512, A0A7K6Z6P7), Phka1_0 (ALCTOR_R12907, A0A7K6Z951), Phka1_1 (ALCTOR_R15149, A0A7K6ZB85)

Pathway: glycogen metabolism (glycan biosynthesis) in Alca torda.
